Organism: Streptomyces himalayensis subsp. aureolus. Proteins placed by automatic annotation (unreviewed entries).

Member: coproporphyrinogen III oxidase (coproporphyrin-forming) (EC 1.3.3.15). Genes: hemG (H1V43_22875, A0A7W2D3V8)
  coproporphyrinogen III + 3 O2 = coproporphyrin III + 3 H2O2 [RHEA:43436]
Member: coproporphyrin ferrochelatase (EC 4.99.1.9). Genes: cpfC (H1V43_13595, A0A7W2D092)
  Fe-coproporphyrin III + 2 H(+) = coproporphyrin III + Fe(2+) [RHEA:49572]

Pathway: protoheme biosynthesis (porphyrin-containing compound metabolism) in Streptomyces himalayensis subsp. aureolus.
